A KEGG organism pathway
Organism: Polaromonas naphthalenivorans (Prokaryotes > Bacteria > Betaproteobacteria > Polaromonas)
The steps and any description are KEGG's general ones. This genome's genes are matched to them by orthology.

[Interactions and regulation (reference wiring, genes placed by orthology)]
Pnap_1569 [iscS]/Pnap_1582 [iscS]/Pnap_2290 [iscS] activates Pnap_1496 [TST].
Pnap_1569 [iscS]/Pnap_1582 [iscS]/Pnap_2290 [iscS] activates Pnap_3170 [tusA].
Pnap_0051 [moaD]/Pnap_2227 [moaD] binds Pnap_0925 [moeB].
Pnap_0051 [moaD]/Pnap_2227 [moaD] activates Pnap_2226 [MOCS2B].
Pnap_1569 [iscS]/Pnap_1582 [iscS]/Pnap_2290 [iscS] activates Pnap_0925 [moeB].

[Genes]
Pnap_1569: cysteine desulfurase IscS [K04487; EC 2.8.1.7]
Pnap_1582: aminotransferase, class V [K04487; EC 2.8.1.7]
Pnap_2290: cysteine desulfurase IscS [K04487; EC 2.8.1.7]
Pnap_1496: 3-mercaptopyruvate sulfurtransferase [K01011; EC 2.8.1.1, 2.8.1.2]
Pnap_3170: SirA family protein [K04085; EC 2.8.1.-]
Pnap_3817: tRNA (5-methylaminomethyl-2-thiouridylate)-methyltransferase [K00566; EC 2.8.1.13]
Pnap_2226: molybdopterin synthase subunit MoaE [K03635; EC 2.8.1.12]
Pnap_1689: GTP cyclohydrolase subunit MoaA [K03639; EC 4.1.99.22]
Pnap_0051: thiamineS protein [K03636]
Pnap_2227: molybdopterin synthase subunit MoaD [K03636]
Pnap_0925: UBA/THIF-type NAD/FAD binding protein [K21029; EC 2.7.7.80]
Pnap_3920: GTP cyclohydrolase subunit MoaC [K03637; EC 4.6.1.17]
Pnap_1383: molybdopterin adenylyltransferase [K03831; EC 2.7.7.75]
Pnap_0021: sulfur carrier protein ThiS [K03154]

The pathway described above: Sulfur relay system - Polaromonas naphthalenivorans
KEGG pathway pna04122
Class: Genetic Information Processing > Folding, sorting and degradation

Ubiquitin and ubiquitin-like proteins (Ubls) are signalling messengers that control many cellular functions, such as cell proliferation, apoptosis, and DNA repair. It is suggested that Ub-protein modification evolved from prokaryotic sulfurtransfer systems. Molybdenum cofactor (Moco) and thiamin are sulfur-containing cofactors whose biosynthesis includes a key sulfur transfer step that uses unique sulfur carrier proteins, MoaD and ThiS. Ubiquitin, MoaD, and ThiS are all structurally related proteins whose C-termini are activated through adenylation by homologous E1-like enzymes. s2T biosynthesis may share similar chemistry with Moco and thiamin synthesis. In Saccharomyces cerevisiae, Urm1 and Uba4 function as part of a ubl protein conjugation system, though they have sequence homology to bacterial sulfur-transfer enzymes and the ability to function in sulfur transfer.
